Organism: Musa acuminata
Source: MapMan bin assignment (PLAZA 5.0)

Co-translational insertion system (33):
Ma01_g17280 Ma03_g03980 Ma04_g02100 Ma05_g04470 Ma05_g08130 Ma05_g17750 Ma05_g23070 Ma05_g25500 Ma06_g01590 Ma06_g04120 Ma06_g08470 Ma06_g26810 Ma07_g10060 Ma07_g12960 Ma07_g24180 Ma07_g25660 Ma08_g03000 Ma08_g17970 Ma08_g21350 Ma09_g04680 Ma09_g05130 Ma09_g12380 Ma09_g13100 Ma09_g26120 Ma10_g02560
Ma10_g16660 Ma10_g25180 Ma10_g28860 Ma10_g29440 Ma10_g30790 Ma11_g03830 Ma11_g19600 Ma11_g23180

GET post-translational insertion system (7):
Ma03_g09820, Ma03_g27920, Ma03_g28100, Ma08_g07870, Ma09_g17420, Ma09_g24430, Ma09_g24800

MapMan bin: Protein translocation > endoplasmic reticulum
Identifier: 23.3
Parent bin: Protein translocation
Child terms with annotated genes: Protein translocation > endoplasmic reticulum > co-translational insertion system (33); Protein translocation > endoplasmic reticulum > GET post-translational insertion system (7)
